Pathway: Tyrosine metabolism - Olleya sp. Bg11-27
KEGG pathway oll00350
Organism: Olleya sp. Bg11-27 (Prokaryotes > Bacteria > Bacteroidota > Olleya)
Genes are placed on KEGG's reference pathway by orthology. The organism may not use every step.
Class: Metabolism > Amino acid metabolism

[Tyrosine degradation, tyrosine => homogentisate (module M00044, partly present)]
1. L-Tyrosine <=> 3-(4-Hydroxyphenyl)pyruvate. L-Tyrosine + 2-Oxoglutarate <=> 3-(4-Hydroxyphenyl)pyruvate + L-Glutamate (R00734, EC 2.6.1.1, 2.6.1.9). Catalysed by aspartate aminotransferase: CW732_06145, CW732_07160; histidinol-phosphate aminotransferase: hisC (CW732_13435).
2. 3-(4-Hydroxyphenyl)pyruvate => Homogentisate. 3-(4-Hydroxyphenyl)pyruvate + Oxygen <=> Homogentisate + CO2 (R02521, EC 1.13.11.27). Catalysed by 4-hydroxyphenylpyruvate dioxygenase: hppD (CW732_01685).
3. Homogentisate => 4-Maleylacetoacetate. Homogentisate + Oxygen <=> 4-Maleylacetoacetate (R02519, EC 1.13.11.5). Catalysed by homogentisate 1,2-dioxygenase: CW732_01690.
4. 4-Maleylacetoacetate => 4-Fumarylacetoacetate. Reaction R03181. No gene is listed for this step.
5. 4-Fumarylacetoacetate => Acetoacetate + Fumarate. Acetoacetate + Fumarate <=> 4-Fumarylacetoacetate + H2O (R01364, EC 3.7.1.2). Catalysed by fumarylacetoacetase: fahA (CW732_10655); fumarylacetoacetate (FAA) hydrolase: CW732_11720.

[Further reactions]
* L-Tyrosine => 3,4-Dihydroxy-L-phenylalanine. L-Tyrosine + Oxygen <=> 3,4-Dihydroxy-L-phenylalanine + H2O (R00731, EC 1.14.18.1). Catalysed by tyrosinase: CW732_12540.
* 5,6-Dihydroxyindole => Indole-5,6-quinone. 2 5,6-Dihydroxyindole + Oxygen <=> 2 Indole-5,6-quinone + 2 H2O (R04884, EC 1.14.18.1). Catalysed by tyrosinase: CW732_12540.
* L-Tyrosine => Dopaquinone. 3,4-Dihydroxy-L-phenylalanine + L-Tyrosine + Oxygen <=> Dopaquinone + 3,4-Dihydroxy-L-phenylalanine + H2O (R02078, EC 1.14.18.1). Catalysed by tyrosinase: CW732_12540.
* Succinate semialdehyde => Succinate. Succinate semialdehyde + NAD+ + H2O <=> Succinate + NADH + H+ (R00713, EC 1.2.1.16). Catalysed by succinate-semialdehyde dehydrogenase / glutarate-semialdehyde dehydrogenase: CW732_13300, CW732_16945.
* Succinate semialdehyde => Succinate. Succinate semialdehyde + NADP+ + H2O <=> Succinate + NADPH + H+ (R00714, EC 1.2.1.16, 1.2.1.79). Catalysed by succinate-semialdehyde dehydrogenase / glutarate-semialdehyde dehydrogenase: CW732_13300, CW732_16945.
